# Butanoate metabolism - Terrisporobacter petrolearius
KEGG pathway tpet00650
Organism: Terrisporobacter petrolearius (Prokaryotes > Bacteria > Clostridia > Terrisporobacter)
Genes are placed on KEGG's reference pathway by orthology. The organism may not use every step.
Class: Metabolism > Carbohydrate metabolism

Reactions:
Acetyl-CoA <=> Acetoacetyl-CoA. 2 Acetyl-CoA <=> CoA + Acetoacetyl-CoA (R00238, EC 2.3.1.9). Catalysed by acetyl-CoA C-acetyltransferase: thlA (TPHSE_34520).
Pyruvate => Acetyl-CoA. Acetyl-CoA + Formate <=> CoA + Pyruvate (R00212, EC 2.3.1.54). Catalysed by formate C-acetyltransferase: pflB_1 (TPHSE_14020), pflB_2 (TPHSE_37050).
Pyruvate => (S)-2-Acetolactate. (S)-2-Acetolactate + CO2 <=> 2 Pyruvate (R00226, EC 2.2.1.6). Catalysed by acetolactate synthase I/II/III large subunit: ilvG (TPHSE_10460).
Pyruvate => Acetyl-CoA. 2 Reduced ferredoxin + Acetyl-CoA + CO2 + 2 H+ <=> 2 Oxidized ferredoxin + Pyruvate + CoA (R01196, EC 1.2.7.11). Catalysed by 2-oxoglutarate/2-oxoacid ferredoxin oxidoreductase subunit alpha: korA_1 (TPHSE_09770), korA_2 (TPHSE_38890); 2-oxoglutarate/2-oxoacid ferredoxin oxidoreductase subunit beta: korB_1 (TPHSE_09780), korB_2 (TPHSE_38880).
Butanal => Butanoyl-CoA. Butanal + CoA + NAD+ <=> Butanoyl-CoA + NADH + H+ (R01172, EC 1.2.1.10). Catalysed by acetaldehyde dehydrogenase / alcohol dehydrogenase: adhE_1 (TPHSE_31110), adhE_2 (TPHSE_31160).
Butanoyl-CoA <=> Butanoylphosphate. Butanoyl-CoA + Orthophosphate <=> CoA + Butanoylphosphate (R01174, EC 2.3.1.19). Catalysed by phosphate butyryltransferase: pta_1 (TPHSE_09730), pta_2 (TPHSE_35630), pta_3 (TPHSE_38930).
Butanoyl-CoA => Crotonoyl-CoA. Butanoyl-CoA + FAD <=> FADH2 + Crotonoyl-CoA (R01175, EC 1.3.8.1). Catalysed by butyryl-CoA dehydrogenase: bcd (TPHSE_04290).
Crotonoyl-CoA => Butanoyl-CoA. Butanoyl-CoA + NAD+ <=> Crotonoyl-CoA + NADH + H+ (R01171, EC 1.3.1.44). Catalysed by enoyl-[acyl-carrier protein] reductase / trans-2-enoyl-CoA reductase (NAD+): fabV (TPHSE_34480).
Butanoic acid <=> Butanoylphosphate. ATP + Butanoic acid <=> ADP + Butanoylphosphate (R01688, EC 2.7.2.7). Catalysed by butyrate kinase: buk2_1 (TPHSE_09720), buk2_2 (TPHSE_35650), buk2_3 (TPHSE_38920).
(R)-3-Hydroxybutanoyl-CoA <=> Crotonoyl-CoA. (R)-3-Hydroxybutanoyl-CoA <=> Crotonoyl-CoA + H2O (R03027, EC 4.2.1.55). Catalysed by 3-hydroxybutyryl-CoA dehydratase: phaJ (TPHSE_34490).
4-Hydroxybutanoic acid <=> Succinate semialdehyde. 4-Hydroxybutanoic acid + NAD+ <=> Succinate semialdehyde + NADH + H+ (R01644, EC 1.1.1.61). Catalysed by 4-hydroxybutyrate dehydrogenase: adh1 (TPHSE_02720).
Glutaconyl-1-CoA => Crotonoyl-CoA. Glutaconyl-1-CoA <=> Crotonoyl-CoA + CO2 (R03028, EC 1.3.8.6, 7.2.4.5). Catalysed by carboxybiotin decarboxylase: gcdB_1 (TPHSE_06240), gcdB_2 (TPHSE_07940); glutaconyl-CoA/methylmalonyl-CoA decarboxylase subunit gamma: gcdC (TPHSE_06230), cfiA (TPHSE_07930).
Succinyl-CoA <=> Succinate. Succinyl-CoA + Acetate <=> Acetyl-CoA + Succinate (R10343, EC 2.8.3.18). Catalysed by succinyl-CoA:acetate CoA-transferase: cat1 (TPHSE_06160).
